CTP biosynthesis via de novo pathway in Nonomuraea jabiensis

Class: Pyrimidine metabolism. Proteins placed by automatic annotation (unreviewed entries).

Sub-pathway: UDP from UMP (UMPK route)
Step 1 of 1: UMP kinase (EC 2.7.4.22). Genes: pyrH (HD596_004849, A0A7W9LC23)
  UMP + ATP = UDP + ADP [RHEA:24400]

Sub-pathway: CTP from UDP
Step 2 of 2: CTP synthase (glutamine hydrolyzing) (EC 6.3.4.2). Genes: HD596_008961 (A0A7W9GE94)
  UTP + L-glutamine + ATP + H2O = CTP + L-glutamate + ADP + phosphate + 2 H(+) [RHEA:26426]
Step 2 of 2: CTP synthase (glutamine hydrolyzing) (EC 6.3.4.2). Genes: pyrG (HD596_006643, A0A7W9G9W3)
  UTP + L-glutamine + ATP + H2O = CTP + L-glutamate + ADP + phosphate + 2 H(+) [RHEA:26426]
  L-glutamine + H2O = L-glutamate + NH4(+) [RHEA:15889]
  UTP + NH4(+) + ATP = CTP + ADP + phosphate + 2 H(+) [RHEA:16597]
